# Biotin metabolism - Clostridium tyrobutyricum
KEGG pathway ctyk00780
Organism: Clostridium tyrobutyricum (Prokaryotes > Bacteria > Clostridia > Clostridium)
Genes are placed on KEGG's reference pathway by orthology. The organism may not use every step.
Class: Metabolism > Metabolism of cofactors and vitamins

Pimeloyl-ACP biosynthesis, BioC-BioH pathway, malonyl-ACP => pimeloyl-ACP (module M00572, partly present):
(1) Malonyl-[acyl-carrier protein] => Malonyl-[acp] methyl ester. Reaction R09543. No gene is listed for this step.
(2) Malonyl-[acp] methyl ester => 3-Ketoglutaryl-[acp] methyl ester. Malonyl-[acp] methyl ester + Malonyl-[acyl-carrier protein] <=> 3-Ketoglutaryl-[acp] methyl ester + CO2 + Acyl-carrier protein (R10115, EC 2.3.1.179). Catalysed by 3-oxoacyl-[acyl-carrier-protein] synthase II: fabF (CTK_C30020).
(3) 3-Ketoglutaryl-[acp] methyl ester => 3-Hydroxyglutaryl-[acp] methyl ester. 3-Ketoglutaryl-[acp] methyl ester + NADPH + H+ <=> 3-Hydroxyglutaryl-[acp] methyl ester + NADP+ (R10116, EC 1.1.1.100). Catalysed by 3-oxoacyl-[acyl-carrier protein] reductase: CTK_C11680, fabG (CTK_C30030).
(4) 3-Hydroxyglutaryl-[acp] methyl ester => Enoylglutaryl-[acp] methyl ester. 3-Hydroxyglutaryl-[acp] methyl ester <=> Enoylglutaryl-[acp] methyl ester + H2O (R10117, EC 4.2.1.59). Catalysed by 3-hydroxyacyl-[acyl-carrier-protein] dehydratase: fabZ (CTK_C30000).
(5) Enoylglutaryl-[acp] methyl ester => Glutaryl-[acp] methyl ester. Reaction R10118. No gene is listed for this step.
(6) Glutaryl-[acp] methyl ester => 3-Ketopimeloyl-[acp] methyl ester. Glutaryl-[acp] methyl ester + Malonyl-[acyl-carrier protein] <=> 3-Ketopimeloyl-[acp] methyl ester + CO2 + Acyl-carrier protein (R10119, EC 2.3.1.179). Catalysed by 3-oxoacyl-[acyl-carrier-protein] synthase II: fabF.
(7) 3-Ketopimeloyl-[acp] methyl ester => 3-Hydroxypimeloyl-[acp] methyl ester. 3-Ketopimeloyl-[acp] methyl ester + NADPH + H+ <=> 3-Hydroxypimeloyl-[acp] methyl ester + NADP+ (R10120, EC 1.1.1.100). Catalysed by 3-oxoacyl-[acyl-carrier protein] reductase: CTK_C11680, fabG.
(8) 3-Hydroxypimeloyl-[acp] methyl ester => Enoylpimeloyl-[acp] methyl ester. 3-Hydroxypimeloyl-[acp] methyl ester <=> Enoylpimeloyl-[acp] methyl ester + H2O (R10121, EC 4.2.1.59). Catalysed by 3-hydroxyacyl-[acyl-carrier-protein] dehydratase: fabZ.
(9) Enoylpimeloyl-[acp] methyl ester => Pimeloyl-[acyl-carrier protein] methyl ester. Reaction R10122. No gene is listed for this step.
(10) Pimeloyl-[acyl-carrier protein] methyl ester => Pimeloyl-[acyl-carrier protein]. Reaction R09725. No gene is listed for this step.

Biotin biosynthesis, pimeloyl-ACP/CoA => biotin (module M00123, partly present):
(1) Pimeloyl-[acyl-carrier protein] => 8-Amino-7-oxononanoate. Reaction R10124. No gene is listed for this step.
(2) New starting compound: Pimeloyl-CoA => 8-Amino-7-oxononanoate. Reaction R03210. No gene is listed for this step.
(3) 8-Amino-7-oxononanoate => 7,8-Diaminononanoate. S-Adenosyl-L-methionine + 8-Amino-7-oxononanoate <=> S-Adenosyl-4-methylthio-2-oxobutanoate + 7,8-Diaminononanoate (R03231, EC 2.6.1.62). Catalysed by adenosylmethionine---8-amino-7-oxononanoate aminotransferase: bioA (CTK_C27410).
(4) 7,8-Diaminononanoate => Dethiobiotin. ATP + 7,8-Diaminononanoate + CO2 <=> ADP + Orthophosphate + Dethiobiotin (R03182, EC 6.3.3.3). Catalysed by dethiobiotin synthetase: bioD (CTK_C27400).
(5) Dethiobiotin => Biotin. Dethiobiotin + Sulfur donor + 2 S-Adenosyl-L-methionine + 2 e- + 2 H+ <=> Biotin + 2 L-Methionine + 2 5'-Deoxyadenosine (R01078, EC 2.8.1.6). Catalysed by biotin synthase: hydE (CTK_C26910), bioB (CTK_C22200).

Further reactions:
* 8-Amino-7-(carboxyamino)nonanoate => Dethiobiotin. 8-Amino-7-(carboxyamino)nonanoate + ATP <=> Dethiobiotin + ADP + Orthophosphate (R12934, EC 6.3.3.3). Catalysed by dethiobiotin synthetase: bioD.
* Biotin => Biotinyl-5'-AMP. ATP + Biotin <=> Diphosphate + Biotinyl-5'-AMP (R01074, EC 6.3.4.15). Catalysed by BirA family transcriptional regulator, biotin operon repressor / biotin---[acetyl-CoA-carboxylase] ligase: CTK_C12440.
* Biotinyl-5'-AMP => Holo-[carboxylase]. Biotinyl-5'-AMP + Apo-[carboxylase] <=> AMP + Holo-[carboxylase] (R05145, EC 6.3.4.15). Catalysed by BirA family transcriptional regulator, biotin operon repressor / biotin---[acetyl-CoA-carboxylase] ligase: CTK_C12440.
